Organism: Candidatus Tokpelaia hoelldoblerii, genome GCA_002005325.1 (Alphaproteobacteria); 2 of 6 orthologous groups of one pathway present.

- GdhA, Glutamate dehydrogenase (COG0334; EC 1.4.1.2;EC 1.4.1.4): BHV28_15060 (AQS42186.1, 421 aa), BHV28_15120 (AQS42192.1, 450 aa)
  L-glutamate + NAD(+) + H2O = 2-oxoglutarate + NH4(+) + NADH + H(+); L-glutamate + NADP(+) + H2O = 2-oxoglutarate + NH4(+) + NADPH + H(+)
- GlnA, Glutamine synthetase (COG0174; EC 6.3.1.2): BHV28_05030 (AQS41214.1, 469 aa), BHV28_14340 (AQS42117.1, 475 aa)
  L-glutamate + NH4(+) + ATP = L-glutamine + ADP + phosphate + H(+)
Not found in this genome: GltB1 (COG0067), GltB2 (COG0069), GltB3 (COG0070), GltD (COG0493)

Pathway or system: Glutamine biosynthesis.
